Hydrogen sulfide biosynthesis in Kangiella profundi

Class: Sulfur metabolism. Proteins placed by automatic annotation (unreviewed entries).

Sub-pathway: sulfite from sulfate
Step 1 of 3: sulfate adenylyltransferase (EC 2.7.7.4). Genes: cysN (CW740_04300, A0A2K9A3S3), cysD (CW740_04295, A0A2K9AHU1)
  sulfate + ATP + H(+) = adenosine 5'-phosphosulfate + diphosphate [RHEA:18133]
Step 2 of 3: adenylyl-sulfate kinase (EC 2.7.1.25). Genes: cysC (CW740_04310, A0A2K9AAR5)
  adenosine 5'-phosphosulfate + ATP = 3'-phosphoadenylyl sulfate + ADP + H(+) [RHEA:24152]
